Organism: Davidia involucrata
Source: MapMan bin assignment (PLAZA 5.0)

TFC cofactors (5):
Dinv16108, Dinv21896, Dinv35473, Dinv43687, Dinv43688

Cofactor (1):
Dinv39989

MapMan bin: Cytoskeleton organisation > actin and tubulin folding > post-CCT Tubulin folding pathway
Identifier: 20.3.3
Parent bin: Cytoskeleton organisation > actin and tubulin folding
Child terms with annotated genes: Cytoskeleton organisation > actin and tubulin folding > post-CCT Tubulin folding pathway > TFC tubulin folding cofactors (5); Cytoskeleton organisation > actin and tubulin folding > post-CCT Tubulin folding pathway > tubulin folding cofactor (ARL2) (1)
